Complex: Predicted complex EPN2-EPN3-PJA2-RBM46 and others
Organism: Homo sapiens
Complex Portal accession: CPX-22761

Components:
1. PJA2 (E3 ubiquitin-protein ligase Praja-2, UniProt O43164)
2. EPN2 (Epsin-2, UniProt O95208)
3. RBM46 (Probable RNA-binding protein 46, UniProt Q8TBY0)
4. EPN3 (Epsin-3, UniProt Q9H201)
5. REV1 (Translesion synthesis protein REV1, UniProt Q9UBZ9)

hu.MAP: huMAP3_12245.1
Evidence: machine learning method evidence used in automatic assertion (ECO:0008004)